L-rhamnose metabolism in Alteromonas australica

Class: Carbohydrate metabolism. Proteins placed by automatic annotation (unreviewed entries).

Member: L-rhamnose mutarotase (EC 5.1.3.32). Genes: rhaM (EP13_15080, A0A075NZ18)
  alpha-L-rhamnose = beta-L-rhamnose [RHEA:25584]
